Anaplerotic Reactions in Flavobacterium hydatis DSM 2063
Subsystem of EMBL GEMs Flavobacterium hydatis DSM 2063, a genome-scale metabolic model of Flavobacterium hydatis DSM 2063. It holds 7 reactions and 8 genes.
The model file names no subsystems; reactions are grouped by the subsystem or pathway that their identifiers have in BiGG, VMH, KEGG or MetaCyc, so a group may be only a fragment of its pathway.

reaction | equation | compartment | EC | gene rule | PMID
ICL: Isocitrate lyase | Isocitrate => Glyoxylate + Succinate | cytosol | 4.1.3.1 | WP_035617975.1 | -
MALS: Malate synthase | Acetyl-CoA + Glyoxylate + H2O => CoA + H+ + L-Malate | cytosol | 2.3.3.9 | WP_035617972.1 | -
ME2: Malic enzyme (NADP) | L-Malate + NADP+ => CO2 + NADPH + Pyruvate | cytosol | 1.1.1.40 | WP_035617817.1 | -
PPA: Inorganic diphosphatase | H2O + Diphosphate => H+ + 2 Phosphate | cytosol | 3.6.1.1 | WP_035619852.1 or WP_035621725.1 or WP_035628167.1 | -
PPA2: Inorganic triphosphatase | H2O + Inorganic triphosphate => H+ + Phosphate + Diphosphate | cytosol | 3.6.1.25 | WP_035621725.1 or WP_035628167.1 | -
PPC: Phosphoenolpyruvate carboxylase | CO2 + H2O + Phosphoenolpyruvate => H+ + Oxaloacetate + Phosphate | cytosol | 4.1.1.31 | WP_035625177.1 | -
PPCK: Phosphoenolpyruvate carboxykinase | ATP + Oxaloacetate => ADP + CO2 + Phosphoenolpyruvate | cytosol | 4.1.1.49 | WP_035621883.1 | -

Genes: WP_035617975.1, WP_035617972.1, WP_035617817.1, WP_035619852.1, WP_035621725.1, WP_035628167.1, WP_035625177.1, WP_035621883.1